A KEGG organism pathway
Organism: Thalassospira sp. GO-4 (Prokaryotes > Bacteria > Alphaproteobacteria > Thalassospira)
Projected from a reference pathway through KEGG orthologs, so not all of it need apply to this organism.

Genes:
* cysE (M9H61_06270): (GenBank) serine O-acetyltransferase [K00640; EC 2.3.1.30]

This pathway is Exopolysaccharide biosynthesis - Thalassospira sp. GO-4.
KEGG pathway thgo00543
Class: Metabolism > Glycan biosynthesis and metabolism

Extracellular polysaccharides or exopolysaccharides (EPS) are diverse macromolecules synthesized by microorganisms and secreted into the surrounding environment. Major parts of biofilms for bacterial communities are formed by exopolysaccharides, such as colonic acid, alginate, Psl polysaccharide, poly-N-acetyl-glucosamine and vibrio polysaccharide. Other examples of EPSs include amylovoran and stewartan in plant-pathogenic bacteria, as well as industrially used xanthan.
